EMBL GEMs Paramesorhizobium deserti A 3 E: Transport, extracellular
Organism: Paramesorhizobium deserti A 3 E
29 reactions and 21 genes.
The model file names no subsystems; reactions are grouped by the subsystem or pathway that their identifiers have in BiGG, VMH, KEGG or MetaCyc, so a group may be only a fragment of its pathway.

1. Acetaldehyde reversible transport
   Acetaldehyde [extracellular space] <-> Acetaldehyde [cytosol]
   Genes: none (spontaneous)

2. 2 oxoglutarate reversible transport via symport
   2-Oxoglutarate [extracellular space] + H+ [extracellular space] <-> 2-Oxoglutarate [cytosol] + H+ [cytosol]
   Genes: WP_068880710.1

3. L alanine reversible transport via proton symport
   L-Alanine [extracellular space] + H+ [extracellular space] <-> L-Alanine [cytosol] + H+ [cytosol]
   Genes: WP_068880508.1

4. ARGtiDF
   L-Arginine [extracellular space] <-> L-Arginine [cytosol]
   Genes: WP_068884182.1

5. Aspartate transport via proton symport (2 H)
   L-Aspartate [extracellular space] + 2 H+ [extracellular space] -> L-Aspartate [cytosol] + 2 H+ [cytosol]
   Genes: WP_068879733.1

6. Benzoate transport (diffusion)
   Benzoate [extracellular space] <-> Benzoate [cytosol]
   Genes: none (spontaneous)

7. Choline transport via proton symport
   Choline [extracellular space] + H+ [extracellular space] <-> Choline [cytosol] + H+ [cytosol]
   Genes: WP_068883411.1

8. CO2 transporter via diffusion
   CO2 [extracellular space] <-> CO2 [cytosol]
   Genes: none (spontaneous)

9. D lactate transport via proton symport
   H+ [extracellular space] + D-Lactate [extracellular space] <-> H+ [cytosol] + D-Lactate [cytosol]
   Genes: WP_068883277.1

10. Deoxyribose transport via ABC system
   ATP [cytosol] + H2O [cytosol] + Deoxyribose [extracellular space] -> ADP [cytosol] + H+ [cytosol] + Phosphate [cytosol] + Deoxyribose [cytosol]

11. Fumarate transport via proton symport (2 H)
   Fumarate [extracellular space] + 2 H+ [extracellular space] -> Fumarate [cytosol] + 2 H+ [cytosol]
   Genes: WP_068879733.1

12. Glycine reversible transport via proton symport
   Glycine [extracellular space] + H+ [extracellular space] <-> Glycine [cytosol] + H+ [cytosol]
   Genes: WP_068880508.1

13. H2O transport via diffusion
   H2O [extracellular space] <-> H2O [cytosol]
   Genes: WP_068880667.1 (can also be spontaneous)

14. H2St
   Hydrogen sulfide [extracellular space] <-> Hydrogen sulfide [cytosol]
   Genes: none (spontaneous)

15. L-idonate transport via proton symport, reversible, EC 3.6.3
   H+ [extracellular space] + L-Idonate [extracellular space] <-> H+ [cytosol] + L-Idonate [cytosol]

16. Potassium reversible transport  via proton symport
   H+ [extracellular space] + Potassium [extracellular space] -> H+ [cytosol] + Potassium [cytosol]
   Genes: WP_068885269.1 or WP_082766122.1

17. Lactose transport via proton symport
   H+ [extracellular space] + Lactose [extracellular space] <-> H+ [cytosol] + Lactose [cytosol]

18. LYStiDF
   L-Lysine [extracellular space] <-> L-Lysine [cytosol]
   Genes: WP_068884182.1

19. Malate transport via proton symport (2 H)
   2 H+ [extracellular space] + L-Malate [extracellular space] -> 2 H+ [cytosol] + L-Malate [cytosol]
   Genes: WP_068879733.1

20. Maltotetraose transport via ABC system, EC 3.6.3
   ATP [cytosol] + H2O [cytosol] + Maltotetraose [extracellular space] -> ADP [cytosol] + H+ [cytosol] + Maltotetraose [cytosol] + Phosphate [cytosol]
   Genes: WP_068882167.1 and WP_068884548.1 and WP_068884993.1

21. Sodium proton antiporter  HNA is 11
   Sodium [cytosol] + H+ [extracellular space] -> H+ [cytosol] + Sodium [extracellular space]
   Genes: WP_068879742.1 or WP_068879743.1 or WP_068879745.1 or WP_068879747.1 or WP_068883443.1 or WP_068883465.1

22. Ammonia reversible transport
   Ammonium [extracellular space] <-> Ammonium [cytosol]
   Genes: none (spontaneous)

23. O2 transport  diffusion
   O2 [extracellular space] <-> O2 [cytosol]
   Genes: none (spontaneous)

24. Ornithine transport via diffusion
   Ornithine [extracellular space] <-> Ornithine [cytosol]
   Genes: WP_068884182.1

25. Pantothenate sodium symporter
   Sodium [extracellular space] + (R)-Pantothenate [extracellular space] <-> Sodium [cytosol] + (R)-Pantothenate [cytosol]
   Genes: WP_068885321.1

26. L proline reversible transport via proton symport
   H+ [extracellular space] + L-Proline [extracellular space] <-> H+ [cytosol] + L-Proline [cytosol]
   Genes: WP_068880710.1

27. SO4t4 2
   2 Sodium [extracellular space] + Sulfate [extracellular space] -> 2 Sodium [cytosol] + Sulfate [cytosol]
   Genes: WP_068885252.1

28. Spermidine transport out via proton antiport
   Spermidine [cytosol] + H+ [extracellular space] -> H+ [cytosol] + Spermidine [extracellular space]
   Genes: WP_068882333.1

29. Succinate transport via proton symport (2 H)
   2 H+ [extracellular space] + Succinate [extracellular space] -> 2 H+ [cytosol] + Succinate [cytosol]
   Genes: WP_068879733.1

Genes: WP_068880710.1, WP_068880508.1, WP_068884182.1, WP_068879733.1, WP_068883411.1, WP_068883277.1, WP_068880667.1, WP_068885269.1, WP_082766122.1, WP_068882167.1, WP_068884548.1, WP_068884993.1, WP_068879742.1, WP_068879743.1, WP_068879745.1, WP_068879747.1, WP_068883443.1, WP_068883465.1, WP_068885321.1, WP_068885252.1, WP_068882333.1